Phosphatidylethanolamine biosynthesis in Allobosea lupini

Class: Phospholipid metabolism. Proteins placed by automatic annotation (unreviewed entries).

Sub-pathway: phosphatidylethanolamine from CDP-diacylglycerol
Step 2 of 2: phosphatidylserine decarboxylase (EC 4.1.1.65). Genes: psd (SAMN04515666_10213, A0A1H7JX46)
  a 1,2-diacyl-sn-glycero-3-phospho-L-serine + H(+) = a 1,2-diacyl-sn-glycero-3-phosphoethanolamine + CO2 [RHEA:20828]
